Organism: Cyanidiococcus yangmingshanensis. Proteins placed by automatic annotation (unreviewed entries).

Member: prostaglandin-E synthase (EC 5.3.99.3). Genes: PTGES2 (F1559_001757, A0A7J7IJP6)
  prostaglandin H2 = prostaglandin E2 [RHEA:12893]
  prostaglandin H2 = (12S)-hydroxy-(5Z,8E,10E)-heptadecatrienoate + malonaldehyde [RHEA:48644]

Pathway: prostaglandin biosynthesis (lipid metabolism) in Cyanidiococcus yangmingshanensis.
